# CDC5L
Organism: Homo sapiens
Evidence: text mining, prediction, high-throughput screens or automatic expansion of pathway diagrams; not curated as such by hand
Identifier: Q99459
Protein name: Cell division cycle 5-like protein

Text-mined or predicted regulation:
1. GATA5 (Transcription factor GATA-5) induces transcription of CDC5L [ExTRI; PMID 9119112]
2. Transcription factors without a cited paper, each regulates transcription of CDC5L: BRCA1, JUND, NRF1, ZBTB33 [ENCODE-proximal]; CTCF [ARACNe-GTEx, PAZAR, DoRothEA confidence D]; E2F1, EGR1, ESR1, FOS, FOXA1, GATA2, GATA3, HNF4A, MITF, SOX2, STAT1, TFAP2C, ZNF263 [PAZAR, DoRothEA confidence D]; ETS1 [ENCODE-proximal, PAZAR, DoRothEA confidence D]; MYB [RegNetwork, TRED, DoRothEA confidence D]
3. Phosphorylation at Thr396 by CDK1 [KEA; PMID 17570479]